One subsystem of AGORA2 Salmonella enterica subsp enterica serovar Agona str 01 O 05, a genome-scale metabolic model of Salmonella enterica subsp enterica serovar Agona str 01 O 05, version 2.01: 9 reactions and 15 genes.

- L-alanine + proton + Pimeloyl-CoA <-> 8-Amino-7-oxononanoate + Carbon dioxide + Coenzyme A in the cytosol. 8-amino-7-oxononanoate synthase (EC 2.3.1.47), encoded by WP_000118931.1 or SA01_RS26470.
- 8-Amino-7-oxononanoate + S-Adenosyl-L-methionine <-> S-Adenosyl-4-methylthio-2-oxobutanoate + 7,8-Diaminononanoate in the cytosol. adenosylmethionine-8-amino-7-oxononanoate transaminase (EC 2.6.1.62), encoded by SA01_RS26480.
- ATP + Carbon dioxide + 7,8-Diaminononanoate -> ADP + Dethiobiotin + 3 proton + hydrogenphosphate in the cytosol. dethiobiotin synthase (EC 6.3.3.3), encoded by SA01_RS26460 or SA01_RS15120.
- S-Adenosyl-L-methionine + Dethiobiotin + Sulfur -> Biotin + 5-Deoxyadenosine + proton + L-methionine in the cytosol. Biotin synthase (EC 2.8.1.6), encoded by WP_000090724.1 or SA01_RS26475.
- Biotin amide + Water <-> Biotin + Ammonium in the cytosol. Biotin-amide amidohydrolase, encoded by WP_000789870.1 or SA01_RS21575.
- d-biotin d-sulfoxide + proton + Nicotinamide adenine dinucleotide - reduced -> Biotin + Water + Nicotinamide adenine dinucleotide in the cytosol. Biotin sulfoxide reductase (EC 1.-.-.-), encoded by SA01_RS21645 or WP_000148467.1.
- d-biotin d-sulfoxide + proton + Nicotinamide adenine dinucleotide phosphate - reduced -> Biotin + Water + Nicotinamide adenine dinucleotide phosphate in the cytosol. Biotin sulfoxide reductase (EC 1.-.-.-), encoded by WP_000148467.1 or SA01_RS21645.
- Holocarboxylase (biotin covalent bound to Lys residue of apoC) + ATP + Bicarbonate -> ADP + Carboxybiotin-carboxyl-carrier protein + proton + hydrogenphosphate in the cytosol. biotin-carboxyl-carrier-protein:carbon-dioxide ligase (ADP-forming), encoded by (SA01_RS15390 and unknown gene and SA01_RS15385 and SA01_RS12405) or WP_000815602.1.
- Biocytin + Water -> Biotin + L-lysine in the cytosol. Biotinidase (Biotin) (EC 3.5.1.12), encoded by SA01_RS21575 or WP_000789870.1.

Genes: SA01_RS26480, WP_000118931.1, SA01_RS26470, WP_000789870.1, SA01_RS21575, SA01_RS21645, WP_000148467.1, SA01_RS15390, SA01_RS15385, SA01_RS12405, WP_000815602.1, WP_000090724.1, SA01_RS26475, SA01_RS26460, SA01_RS15120

Subsystem: Biotin metabolism